One carbon pool by folate in Nitrosomonas sp. Is79A3
Subsystem of KBase model GCF_000219585.1, a genome-scale metabolic model of Nitrosomonas sp. Is79A3. It holds 7 reactions and 5 genes.
The model file names no subsystems; reactions are grouped by the subsystem or pathway that their identifiers have in BiGG, VMH, KEGG or MetaCyc, so a group may be only a fragment of its pathway.

- NADP + 5-Methyltetrahydrofolate <-> NADPH + H+ + 5-10-Methylenetetrahydrofolate in the cytosol. 5-methyltetrahydrofolate:NADP+ oxidoreductase (EC 1.5.1.20), encoded by NIT79A3_RS09420.
- NADP + 5-10-Methylenetetrahydrofolate <-> NADPH + 5-10-Methenyltetrahydrofolate in the cytosol. 5,10-methylenetetrahydrofolate:NADP+ oxidoreductase (EC 1.5.1.5), encoded by NIT79A3_RS09410.
- H2O + 5-10-Methenyltetrahydrofolate <-> H+ + 10-Formyltetrahydrofolate in the cytosol. 5,10-Methenyltetrahydrofolate 5-hydrolase(decyclizing) (EC 3.5.4.9), encoded by NIT79A3_RS09410.
- NAD + 5-Methyltetrahydrofolate <-> NADH + H+ + 5-10-Methylenetetrahydrofolate in the cytosol. 5-methyltetrahydrofolate:NAD+ oxidoreductase (EC 1.5.1.20), encoded by NIT79A3_RS09420.
- ATP + 5-Formyltetrahydrofolate -> ADP + Phosphate + 5-10-Methenyltetrahydrofolate in the cytosol. 5-Formyltetrahydrofolate cyclo-ligase (ADP-forming) (EC 6.3.3.2), encoded by NIT79A3_RS04495.
- NADP + Tetrahydrofolate <-> NADPH + H+ + Dihydrofolate in the cytosol. 5,6,7,8-Tetrahydrofolate:NADP+ oxidoreductase (EC 1.5.1.3), encoded by NIT79A3_RS05220 or NIT79A3_RS08835.
- NADP + Dihydrofolate <-> NADPH + H+ + Folate in the cytosol. Dihydrofolate:NADP+ oxidoreductase (EC 1.5.1.3), encoded by NIT79A3_RS05220 or NIT79A3_RS08835.

Genes: NIT79A3_RS09420, NIT79A3_RS09410, NIT79A3_RS04495, NIT79A3_RS05220, NIT79A3_RS08835